Starch and sucrose metabolism - Pigmentiphaga sp. H8
KEGG pathway pig00500
Organism: Pigmentiphaga sp. H8 (Prokaryotes > Bacteria > Betaproteobacteria > Pigmentiphaga)
Genes are placed on KEGG's reference pathway by orthology. The organism may not use every step.
Class: Metabolism > Carbohydrate metabolism

## Glycogen biosynthesis, glucose-1P => glycogen/starch (module M00854, complete in this genome)
1. D-Glucose 1-phosphate => UDP-glucose. UTP + D-Glucose 1-phosphate <=> Diphosphate + UDP-glucose (R00289, EC 2.7.7.9). Catalysed by UTP--glucose-1-phosphate uridylyltransferase: galU (EGT29_04875).
2. UDP-glucose => Amylose. UDP-glucose + Amylose <=> UDP + Amylose (R00292, EC 2.4.1.11). Catalysed by glycogen synthase: EGT29_22775.
3. From the substrate of step 1: D-Glucose 1-phosphate => ADP-glucose. Reaction R00948. No gene is listed for this step.
4. ADP-glucose => Amylose. ADP-glucose + Amylose <=> ADP + Amylose (R02421, EC 2.4.1.21). Catalysed by starch synthase: glgA (EGT29_09620).
5. Amylose <=> Starch (R02110, EC 2.4.1.18). Catalysed by 1,4-alpha-glucan branching enzyme: glgB (EGT29_09635).

## Trehalose biosynthesis, D-glucose-1P => trehalose (module M00565, partly present)
1. D-Glucose 1-phosphate => ADP-glucose. Reaction R00948. No gene is listed for this step.
2. ADP-glucose => Amylose. Reaction R02421 (glgA), as in step 4 of module M00854.
3. Amylose => Starch. Reaction R02110 (glgB), as in step 5 of module M00854.
4. Starch => Maltodextrin. Starch + n H2O <=> (n+1) Maltodextrin (R11261, EC 3.2.1.68). Catalysed by isoamylase: glgX (EGT29_09640), glgX (EGT29_20095).
5. Maltodextrin <=> 1-alpha-D-[(1->4)-alpha-D-Glucosyl](n-1)-alpha-D-glucopyranoside (R01824, EC 5.4.99.15). Catalysed by (1->4)-alpha-D-glucan 1-alpha-D-glucosylmutase: treY (EGT29_09655).
6. 1-alpha-D-[(1->4)-alpha-D-Glucosyl](n-1)-alpha-D-glucopyranoside => alpha,alpha-Trehalose. 1-alpha-D-[(1->4)-alpha-D-Glucosyl](n-1)-alpha-D-glucopyranoside + H2O <=> alpha,alpha-Trehalose + Maltodextrin (R11256, EC 3.2.1.141). Catalysed by maltooligosyltrehalose trehalohydrolase: treZ (EGT29_09645).

## Glycogen degradation, glycogen => glucose-6P (module M00855, partly present)
1. Starch => D-Glucose 1-phosphate. Starch + Orthophosphate <=> Amylose + D-Glucose 1-phosphate (R02111, EC 2.4.1.1). Catalysed by glycogen phosphorylase: EGT29_14890; 4-alpha-glucanotransferase: malQ (EGT29_09650).
2. D-Glucose 1-phosphate <=> D-Glucose 6-phosphate (R08639, EC 5.4.2.2). Catalysed by phosphomannomutase / phosphoglucomutase: EGT29_05005.

## Further reactions
- D-Glucose 6-phosphate <=> D-Fructose 6-phosphate (R00771, EC 5.3.1.9). Catalysed by glucose-6-phosphate isomerase: EGT29_05010.
- UDP-glucose + D-Glucose 6-phosphate => alpha,alpha'-Trehalose 6-phosphate. UDP-glucose + alpha-D-Glucose 6-phosphate <=> UDP + alpha,alpha'-Trehalose 6-phosphate (R02737, EC 2.4.1.15). Catalysed by trehalose 6-phosphate synthase: otsA (EGT29_14305).
- alpha,alpha'-Trehalose 6-phosphate => alpha,alpha-Trehalose. alpha,alpha'-Trehalose 6-phosphate + H2O <=> alpha,alpha-Trehalose + Orthophosphate (R02778, EC 3.1.3.12). Catalysed by trehalose 6-phosphate phosphatase: otsB (EGT29_14300).
- alpha-Maltose 1-phosphate => Amylose. alpha-Maltose 1-phosphate + Amylose(n) <=> Orthophosphate + Amylose(n+2) (R09994, EC 2.4.99.16). Catalysed by starch synthase (maltosyl-transferring): EGT29_09625.
- Cellobiose => D-Glucose. Cellobiose + H2O <=> 2 D-Glucose (R00306, EC 3.2.1.21). Catalysed by beta-glucosidase: bglX (EGT29_02960).
- Cellodextrin => Cellobiose + D-Glucose. Cellodextrin + (n-2) H2O <=> (n-2) D-Glucose + Cellobiose (R02887, EC 3.2.1.21). Catalysed by beta-glucosidase: bglX.
- Starch <=> Dextrin + Maltose (R02112, EC 3.2.1.1). Catalysed by maltose alpha-D-glucosyltransferase / alpha-amylase: treS (EGT29_09630), EGT29_18700.
- Maltose => D-Glucose. Maltose + H2O <=> 2 D-Glucose (R00028, EC 3.2.1.20). Catalysed by alpha-glucosidase: EGT29_18695.
- Maltose <=> alpha,alpha-Trehalose (R01557, EC 5.4.99.16). Catalysed by maltose alpha-D-glucosyltransferase / alpha-amylase: treS, EGT29_18700.
- Maltose => D-Glucose + Amylose. Amylose + n D-Glucose <=> n Maltose (R05196, EC 2.4.1.25). Catalysed by 4-alpha-glucanotransferase: malQ.
- Maltodextrin => Maltose. Maltodextrin + H2O <=> Maltose (R11262, EC 3.2.1.1). Catalysed by maltose alpha-D-glucosyltransferase / alpha-amylase: treS, EGT29_18700.
- Sucrose => D-Glucose + D-Fructose. Sucrose + H2O <=> D-Fructose + D-Glucose (R00801, EC 3.2.1.20). Catalysed by alpha-glucosidase: EGT29_18695.
- UDP-glucose => Cellulose. UDP-glucose + Cellulose <=> UDP + Cellulose (R02889, EC 2.4.1.12). Catalysed by cellulose synthase (UDP-forming): EGT29_22250.
- beta-D-Glucoside => D-Glucose. beta-D-Glucoside + H2O <=> D-Glucose + ROH (R03527, EC 3.2.1.21). Catalysed by beta-glucosidase: bglX.

## Modules complete in this genome
- Glycogen biosynthesis, glucose-1P => glycogen/starch (M00854)
